L-valine biosynthesis in Photobacterium damselae subsp. damselae CIP 102761

Class: Amino-acid biosynthesis. Proteins placed by automatic annotation (unreviewed entries).

Sub-pathway: L-valine from pyruvate
Step 1 of 4: acetolactate synthase (EC 2.2.1.6). Genes: VDA_002958 (D0Z095), VDA_003221 (D0Z107)
  2 pyruvate + H(+) = (2S)-2-acetolactate + CO2 [RHEA:25249]
Step 2 of 4: ketol-acid reductoisomerase (NADP(+)) (EC 1.1.1.86); ketol-acid reductoisomerase [NAD(P)(+)] (EC 1.1.1.383). Genes: ilvC (VDA_003263, D0Z149)
  (2R)-2,3-dihydroxy-3-methylbutanoate + NADP(+) = (2S)-2-acetolactate + NADPH + H(+) [RHEA:22068]
  (2R,3R)-2,3-dihydroxy-3-methylpentanoate + NADP(+) = (S)-2-ethyl-2-hydroxy-3-oxobutanoate + NADPH + H(+) [RHEA:13493]
Step 3 of 4: dihydroxy-acid dehydratase (EC 4.2.1.9). Genes: ilvD (VDA_003223, D0Z109)
  (2R)-2,3-dihydroxy-3-methylbutanoate = 3-methyl-2-oxobutanoate + H2O [RHEA:24809]
  (2R,3R)-2,3-dihydroxy-3-methylpentanoate = (S)-3-methyl-2-oxopentanoate + H2O [RHEA:27694]
Step 4 of 4: branched-chain-amino-acid transaminase (EC 2.6.1.42). Genes: ilvE (VDA_003222, D0Z108)
  L-isoleucine + 2-oxoglutarate = (S)-3-methyl-2-oxopentanoate + L-glutamate [RHEA:24801]
  L-leucine + 2-oxoglutarate = 4-methyl-2-oxopentanoate + L-glutamate [RHEA:18321]
  L-valine + 2-oxoglutarate = 3-methyl-2-oxobutanoate + L-glutamate [RHEA:24813]
